A KEGG organism pathway
Organism: Limnohabitans sp. 63ED37-2 (Prokaryotes > Bacteria > Betaproteobacteria > Limnohabitans)
The steps and any description are KEGG's general ones. This genome's genes are matched to them by orthology.

## Reaction sequence 1
Step 1: 3,4-Dihydroxyphenylacetate <=> 2-Hydroxy-5-carboxymethylmuconate semialdehyde. 3,4-Dihydroxyphenylacetate + Oxygen <=> 2-Hydroxy-5-carboxymethylmuconate semialdehyde (R03303, EC 1.13.11.15). Catalysed by 3,4-dihydroxyphenylacetate 2,3-dioxygenase: hpcB (L63ED372_02768).
Step 2: 2-Hydroxy-5-carboxymethylmuconate semialdehyde <=> 5-Carboxymethyl-2-hydroxymuconate. 2-Hydroxy-5-carboxymethylmuconate semialdehyde + NAD+ + H2O <=> 5-Carboxymethyl-2-hydroxymuconate + NADH + H+ (R04418, EC 1.1.1.312, 1.2.1.60). Catalysed by 5-carboxymethyl-2-hydroxymuconic-semialdehyde dehydrogenase: betB (L63ED372_02766); 2-hydroxy-4-carboxymuconate semialdehyde hemiacetal dehydrogenase: ligC (L63ED372_01146).
Step 3: 5-Carboxymethyl-2-hydroxymuconate <=> 5-Carboxy-2-oxohept-3-enedioate (R04379, EC 5.3.3.10). Catalysed by 5-carboxymethyl-2-hydroxymuconate isomerase: hpcD (L63ED372_02769).
Step 4: 5-Carboxy-2-oxohept-3-enedioate => 2-Hydroxyhepta-2,4-dienedioate. 5-Carboxy-2-oxohept-3-enedioate <=> 2-Hydroxyhepta-2,4-dienedioate + CO2 (R04380, EC 4.1.1.68). Catalysed by 5-oxopent-3-ene-1,2,5-tricarboxylate decarboxylase / 2-hydroxyhepta-2,4-diene-1,7-dioate isomerase: hpcE_1 (L63ED372_02764), hpcE_2 (L63ED372_02765).
Step 5: 2-Hydroxyhepta-2,4-dienedioate <=> 2-Oxohept-3-enedioate. 2-Oxohept-3-enedioate <=> 2-Hydroxyhepta-2,4-dienedioate (R04134, EC 5.3.3.-). Catalysed by 5-oxopent-3-ene-1,2,5-tricarboxylate decarboxylase / 2-hydroxyhepta-2,4-diene-1,7-dioate isomerase: hpcE_1, hpcE_2.

## Reaction sequence 2 (genes listed for only part of it)
Step 1: L-Tyrosine <=> 3-(4-Hydroxyphenyl)pyruvate. L-Tyrosine + 2-Oxoglutarate <=> 3-(4-Hydroxyphenyl)pyruvate + L-Glutamate (R00734, EC 2.6.1.57, 2.6.1.9). Catalysed by histidinol-phosphate aminotransferase: hisC2 (L63ED372_02591); aromatic-amino-acid transaminase: tyrB (L63ED372_01980).
Step 2: 3-(4-Hydroxyphenyl)pyruvate => Homogentisate. 3-(4-Hydroxyphenyl)pyruvate + Oxygen <=> Homogentisate + CO2 (R02521, EC 1.13.11.27). Catalysed by 4-hydroxyphenylpyruvate dioxygenase: hpd_1 (L63ED372_01156), hpd_2 (L63ED372_02913).
Step 3: Homogentisate => 4-Maleylacetoacetate. Reaction R02519. No gene is listed for this step.
Step 4: 4-Maleylacetoacetate => 4-Fumarylacetoacetate. Reaction R03181. No gene is listed for this step.
Step 5: 4-Fumarylacetoacetate => Acetoacetate + Fumarate. Acetoacetate + Fumarate <=> 4-Fumarylacetoacetate + H2O (R01364, EC 3.7.1.2). Catalysed by fumarylacetoacetate (FAA) hydrolase: L63ED372_02751.

## Further reactions
2,5-Dihydroxybenzoate => Maleylpyruvate. 2,5-Dihydroxybenzoate + Oxygen <=> Maleylpyruvate (R02656, EC 1.13.11.4). Catalysed by gentisate 1,2-dioxygenase: nagI (L63ED372_01175).
Maleylpyruvate <=> 3-Fumarylpyruvate (R03868, EC 5.2.1.4). Catalysed by maleylpyruvate isomerase: nagL (L63ED372_01173).
3-Fumarylpyruvate => Pyruvate + Fumarate. 3-Fumarylpyruvate + H2O <=> Fumarate + Pyruvate (R01085, EC 3.7.1.20). Catalysed by fumarylpyruvate hydrolase: nagK_1 (L63ED372_01174), nagK_2 (L63ED372_02137).
2-Hydroxy-5-carboxymethylmuconate semialdehyde <=> 5-Carboxymethyl-2-hydroxymuconate. 2-Hydroxy-5-carboxymethylmuconate semialdehyde + NADP+ + H2O <=> 5-Carboxymethyl-2-hydroxymuconate + NADPH + H+ (R04419, EC 1.1.1.312). Catalysed by 2-hydroxy-4-carboxymuconate semialdehyde hemiacetal dehydrogenase: ligC.
2-Hydroxyhepta-2,4-dienedioate => 2,4-Dihydroxyhept-2-enedioate. 2-Hydroxyhepta-2,4-dienedioate + H2O <=> 2,4-Dihydroxyhept-2-enedioate (R06897, EC 4.2.1.-). Catalysed by 2-oxo-hept-3-ene-1,7-dioate hydratase: tesE (L63ED372_02770).
2,4-Dihydroxyhept-2-enedioate => Succinate semialdehyde. Succinate semialdehyde + Pyruvate <=> 2,4-Dihydroxyhept-2-enedioate (R01647, EC 4.1.2.52). Catalysed by 4-hydroxy-2-oxoheptanedioate aldolase: hpcH (L63ED372_02043), bphF (L63ED372_02771).
Succinate semialdehyde => Succinate. Succinate semialdehyde + NAD+ + H2O <=> Succinate + NADH + H+ (R00713, EC 1.2.1.16). Catalysed by succinate-semialdehyde dehydrogenase / glutarate-semialdehyde dehydrogenase: gabD (L63ED372_01317), araE (L63ED372_02658).
Succinate semialdehyde => Succinate. Succinate semialdehyde + NADP+ + H2O <=> Succinate + NADPH + H+ (R00714, EC 1.2.1.16, 1.2.1.79). Catalysed by succinate-semialdehyde dehydrogenase / glutarate-semialdehyde dehydrogenase: gabD, araE.
2-Oxohept-3-enedioate => 2,4-Dihydroxyhept-2-enedioate. 2-Oxohept-3-enedioate + H2O <=> 2,4-Dihydroxyhept-2-enedioate (R04132, EC 4.2.1.-). Catalysed by 2-oxo-hept-3-ene-1,7-dioate hydratase: tesE.
(R)-3-(4-Hydroxyphenyl)lactate <=> 3-(4-Hydroxyphenyl)pyruvate. (R)-3-(4-Hydroxyphenyl)lactate + NAD+ <=> 3-(4-Hydroxyphenyl)pyruvate + NADH + H+ (R03337, EC 1.1.1.237). Catalysed by hydroxycarboxylate dehydrogenase B: ybiC (L63ED372_02625).
(R)-3-(4-Hydroxyphenyl)lactate <=> 3-(4-Hydroxyphenyl)pyruvate. (R)-3-(4-Hydroxyphenyl)lactate + NADP+ <=> 3-(4-Hydroxyphenyl)pyruvate + NADPH + H+ (R03339, EC 1.1.1.237). Catalysed by hydroxycarboxylate dehydrogenase B: ybiC.

Name of this pathway: Tyrosine metabolism - Limnohabitans sp. 63ED37-2
KEGG pathway lih00350
Class: Metabolism > Amino acid metabolism

## Modules complete in this genome
Homoprotocatechuate degradation, homoprotocatechuate => 2-oxohept-3-enedioate (M00533)
